EMBL GEMs Sporosarcina newyorkensis 2681: NAD Metabolism
Organism: Sporosarcina newyorkensis 2681
5 reactions and 3 genes.
The model file names no subsystems; reactions are grouped by the subsystem or pathway that their identifiers have in BiGG, VMH, KEGG or MetaCyc, so a group may be only a fragment of its pathway.

1. Nicotinate-mononucleotide adenylyltransferase, EC 6.3.5.1
   ATP + Deamino-NAD+ + L-Glutamine + H2O => AMP + L-Glutamate + H+ + NAD+ + Diphosphate  (cytosol)
   Genes: WP_009496969.1

2. Nicotinamide ribonucleotide phosphohydrolase, EC 3.1.3.5
   H2O + NMN => Phosphate + N Ribosylnicotinamide C11H15N2O5  (cytosol)
   Genes: WP_009766433.1

3. Purine nucleoside phosphorylase, EC 2.4.2.1
   Phosphate + N Ribosylnicotinamide C11H15N2O5 <=> H+ + Nicotinamide + Alpha-D-Ribose 1-phosphate  (cytosol)
   Genes: WP_009496621.1

4. Nucleotide phosphatase, EC 2.4.2.1
   H+ + Nicotinate + Alpha-D-Ribose 1-phosphate => Phosphate + Nicotinate D-ribonucleoside  (cytosol)

5. Nicotinate D-ribonucleotide synthase (ATP), EC 2.7.1.173
   ATP + Nicotinate D-ribonucleoside => ADP + H+ + Nicotinate D-ribonucleotide  (cytosol)
   Genes: WP_009766433.1